# Inositol phosphate metabolism - Shewanella frigidimarina
KEGG pathway sfr00562
Organism: Shewanella frigidimarina (Prokaryotes > Bacteria > other Gammaproteobacteria > Shewanella)
Genes are placed on KEGG's reference pathway by orthology. The organism may not use every step.
Class: Metabolism > Carbohydrate metabolism

Reactions
- 1D-myo-Inositol 3-phosphate => myo-Inositol. 1D-myo-Inositol 3-phosphate + H2O <=> myo-Inositol + Orthophosphate (R01187, EC 3.1.3.25). Catalysed by myo-inositol-1(or 4)-monophosphatase: Sfri_2428.
- Inositol 1-phosphate => myo-Inositol. Inositol 1-phosphate + H2O <=> myo-Inositol + Orthophosphate (R01185, EC 3.1.3.25). Catalysed by myo-inositol-1(or 4)-monophosphatase: Sfri_2428.
- 3-Oxopropanoate => Acetyl-CoA. 3-Oxopropanoate + CoA + NAD+ <=> Acetyl-CoA + CO2 + NADH + H+ (R00705, EC 1.2.1.18, 1.2.1.27). Catalysed by malonate-semialdehyde dehydrogenase (acetylating) / methylmalonate-semialdehyde dehydrogenase: Sfri_1339, Sfri_3023.
- 3-Oxopropanoate => Acetyl-CoA. 3-Oxopropanoate + CoA + NADP+ <=> Acetyl-CoA + CO2 + NADPH + H+ (R00706, EC 1.2.1.18). Catalysed by malonate-semialdehyde dehydrogenase (acetylating) / methylmalonate-semialdehyde dehydrogenase: Sfri_1339, Sfri_3023.
- Glycerone phosphate => D-Glyceraldehyde 3-phosphate. D-Glyceraldehyde 3-phosphate <=> Glycerone phosphate (R01015, EC 5.3.1.1). Catalysed by triosephosphate isomerase (TIM): Sfri_0986.
- myo-Inositol 4-phosphate => myo-Inositol. myo-Inositol 4-phosphate + H2O <=> myo-Inositol + Orthophosphate (R01186, EC 3.1.3.25). Catalysed by myo-inositol-1(or 4)-monophosphatase: Sfri_2428.

Compounds on the reference map, across all species
Acetyl-CoA; D-Glucose 6-phosphate; Glycerone phosphate; D-Glyceraldehyde 3-phosphate; myo-Inositol; D-Glucuronate; 3-Oxopropanoate; D-Tagaturonate; 1,2-Diacyl-sn-glycerol; 2,4,6/3,5-Pentahydroxycyclohexanone; Inositol 1-phosphate; 1-Phosphatidyl-D-myo-inositol; Phytic acid; 1D-myo-Inositol 1,4-bisphosphate; 1D-myo-Inositol 1,3,4-trisphosphate; D-myo-Inositol 1,4,5-trisphosphate; 1D-myo-Inositol 1,3,4,5-tetrakisphosphate; 1-Phosphatidyl-1D-myo-inositol 4-phosphate; 1D-myo-Inositol 1,3,4,5,6-pentakisphosphate; myo-Inositol 4-phosphate; D-Bornesitol; L-Bornesitol; 1D-myo-Inositol 3-phosphate; D-myo-Inositol 1,3-bisphosphate; D-myo-Inositol 3,4-bisphosphate; 3D-3,5/4-Trihydroxycyclohexane-1,2-dione; 1D-myo-Inositol 1,3,4,6-tetrakisphosphate; 1D-myo-Inositol 3,4,5,6-tetrakisphosphate; 1-Phosphatidyl-1D-myo-inositol 3-phosphate; D-myo-Inositol 1,2,4,5,6-pentakisphosphate; Inositol 1,2,3,5,6-pentakisphosphate; 1-Phosphatidyl-D-myo-inositol 4,5-bisphosphate; Phosphatidylinositol-3,4,5-trisphosphate; scyllo-Inositol; 2-Deoxy-5-keto-D-gluconic acid; 2-Deoxy-5-keto-D-gluconic acid 6-phosphate; 1-Phosphatidyl-1D-myo-inositol 3,4-bisphosphate; 1D-myo-Inositol 1,4,5,6-tetrakisphosphate; 1-Phosphatidyl-1D-myo-inositol 3,5-bisphosphate; 1-Phosphatidyl-1D-myo-inositol 5-phosphate; 5-Deoxy-D-glucuronate; CDP-1L-myo-inositol; Bis(1L-myo-inositol)-3,1'-phosphate 1-phosphate; 1D-chiro-Inositol; 1-Keto-D-chiro-inositol; 3-Dehydro-scyllo-inosose; 5-Dehydro-L-gluconate

Related pathways
- Glycolysis / Gluconeogenesis; Citrate cycle (TCA cycle); Pentose and glucuronate interconversions; Glycerophospholipid metabolism
